Acetyl-CoA biosynthesis in Fictibacillus phosphorivorans

Class: Metabolic intermediate biosynthesis. Proteins placed by automatic annotation (unreviewed entries).

Sub-pathway: acetyl-CoA from acetate
Step 1 of 2: acetate kinase (EC 2.7.2.1). Genes: ackA (AWM68_10560, A0A163Q5B6), ackA (ABE65_015620, A0A168W6A4)
  acetate + ATP = acetyl phosphate + ADP [RHEA:11352]
